L-lysine biosynthesis via DAP pathway in Vagococcus vulneris

Class: Amino-acid biosynthesis. Proteins placed by automatic annotation (unreviewed entries).

Sub-pathway: (S)-tetrahydrodipicolinate from L-aspartate
Step 1 of 4: aspartate kinase (EC 2.7.2.4). Genes: CBF37_07050 (A0A429ZY12)
  L-aspartate + ATP = 4-phospho-L-aspartate + ADP [RHEA:23776]
Step 2 of 4: aspartate-semialdehyde dehydrogenase (EC 1.2.1.11). Genes: asd (CBF37_09645, A0A429ZV54)
  L-aspartate 4-semialdehyde + phosphate + NADP(+) = 4-phospho-L-aspartate + NADPH + H(+) [RHEA:24284]
Step 3 of 4: 4-hydroxy-tetrahydrodipicolinate synthase (EC 4.3.3.7). Genes: dapA (CBF37_09650, A0A429ZV77)
  L-aspartate 4-semialdehyde + pyruvate = (2S,4S)-4-hydroxy-2,3,4,5-tetrahydrodipicolinate + H2O + H(+) [RHEA:34171]
Step 4 of 4: 4-hydroxy-tetrahydrodipicolinate reductase (EC 1.17.1.8). Genes: dapB (CBF37_04950, A0A429ZZ74)
  (S)-2,3,4,5-tetrahydrodipicolinate + NAD(+) + H2O = (2S,4S)-4-hydroxy-2,3,4,5-tetrahydrodipicolinate + NADH + H(+) [RHEA:35323]
  (S)-2,3,4,5-tetrahydrodipicolinate + NADP(+) + H2O = (2S,4S)-4-hydroxy-2,3,4,5-tetrahydrodipicolinate + NADPH + H(+) [RHEA:35331]

Sub-pathway: DL-2,6-diaminopimelate from (S)-tetrahydrodipicolinate
Step 1 of 1: diaminopimelate dehydrogenase (EC 1.4.1.16). Genes: CBF37_00670 (A0A430A290)
  meso-2,6-diaminopimelate + NADP(+) + H2O = (S)-2-amino-6-oxoheptanedioate + NH4(+) + NADPH + H(+) [RHEA:13561]

Sub-pathway: L-lysine from DL-2,6-diaminopimelate
Step 1 of 1: diaminopimelate decarboxylase (EC 4.1.1.20). Genes: lysA (CBF37_02140, A0A430A139)
  meso-2,6-diaminopimelate + H(+) = L-lysine + CO2 [RHEA:15101]
